Pathway: Naphthalene degradation - Pseudoduganella lutea
KEGG pathway plue00626
Organism: Pseudoduganella lutea (Prokaryotes > Bacteria > Betaproteobacteria > Pseudoduganella)
The steps and any description are KEGG's general ones. This genome's genes are matched to them by orthology.
Only part of this genome's gene assignments is listed here.
Class: Metabolism > Xenobiotics biodegradation and metabolism

Reactions
- 1-Hydroxymethylnaphthalene => 1-Naphthaldehyde. 1-Hydroxymethylnaphthalene + NAD+ <=> 1-Naphthaldehyde + NADH + H+ (R06917, EC 1.1.1.1). Catalysed by S-(hydroxymethyl)glutathione dehydrogenase / alcohol dehydrogenase: EWM63_08620.
- (2-Naphthyl)methanol => 2-Naphthaldehyde. (2-Naphthyl)methanol + NAD+ <=> 2-Naphthaldehyde + NADH + H+ (R06927, EC 1.1.1.1). Catalysed by S-(hydroxymethyl)glutathione dehydrogenase / alcohol dehydrogenase: EWM63_08620.
